Tetrahydrofolate interconversion in Marinomonas pollencensis

Class: One-carbon metabolism. Proteins placed by automatic annotation (unreviewed entries).

Member: glycine hydroxymethyltransferase (EC 2.1.2.1). Genes: glyA (DFP81_102292, A0A3E0DTF9)
  (6R)-5,10-methylene-5,6,7,8-tetrahydrofolate + glycine + H2O = (6S)-5,6,7,8-tetrahydrofolate + L-serine [RHEA:15481]
Member: methylenetetrahydrofolate dehydrogenase (NADP(+)) (EC 1.5.1.5); methenyltetrahydrofolate cyclohydrolase (EC 3.5.4.9). Genes: folD (DFP81_11460, A0A3E0DFI7), folD (DFP81_102434, A0A3E0DRX0)
  (6R)-5,10-methylene-5,6,7,8-tetrahydrofolate + NADP(+) = (6R)-5,10-methenyltetrahydrofolate + NADPH [RHEA:22812]
  (6R)-5,10-methenyltetrahydrofolate + H2O = (6R)-10-formyltetrahydrofolate + H(+) [RHEA:23700]
Member: methenyltetrahydrofolate cyclohydrolase (EC 3.5.4.9); methylenetetrahydrofolate dehydrogenase (NADP(+)) (EC 1.5.1.5). Genes: folD (DFP81_11188, A0A3E0DH16)
  (6R)-5,10-methenyltetrahydrofolate + H2O = (6R)-10-formyltetrahydrofolate + H(+) [RHEA:23700]
  (6R)-5,10-methylene-5,6,7,8-tetrahydrofolate + NADP(+) = (6R)-5,10-methenyltetrahydrofolate + NADPH [RHEA:22812]
Other members. Genes: DFP81_10185 (A0A3E0DSR8)
